A KEGG organism pathway
Organism: Eutrema salsugineum (saltwater cress) (Eukaryotes > Plants > Eudicots > Mustard family)
Projected from a reference pathway through KEGG orthologs, so not all of it need apply to this organism.

[Reaction sequence 1]
1. Palmitoyl-CoA => 3-Dehydrosphinganine. Palmitoyl-CoA + L-Serine <=> 3-Dehydrosphinganine + CoA + CO2 (R01281, EC 2.3.1.50). Catalysed by serine palmitoyltransferase: EUTSA_v10004251mg, EUTSA_v10010322mg, EUTSA_v10025064mg.
2. 3-Dehydrosphinganine => Sphinganine. Sphinganine + NADP+ <=> 3-Dehydrosphinganine + NADPH + H+ (R02978, EC 1.1.1.102). Catalysed by 3-dehydrosphinganine reductase: EUTSA_v10014360mg, EUTSA_v10021124mg.
3. Sphinganine => Dihydroceramide. Acyl-CoA + Sphinganine <=> CoA + Dihydroceramide (R06517, EC 2.3.1.291, 2.3.1.297). Catalysed by very-long-chain ceramide synthase: EUTSA_v10004641mg, EUTSA_v10008348mg, EUTSA_v10008634mg; ceramide synthase: EUTSA_v10021239mg.
4. Dihydroceramide => N-Acylsphingosine. Dihydroceramide + 2 Ferrocytochrome b5 + Oxygen + 2 H+ <=> N-Acylsphingosine + 2 Ferricytochrome b5 + 2 H2O (R06519, EC 1.14.19.17). Catalysed by sphingolipid 4-desaturase/C4-monooxygenase: EUTSA_v10028789mg.
5. N-Acylsphingosine => Sphingosine. N-Acylsphingosine + H2O <=> Fatty acid + Sphingosine (R01494, EC 3.5.1.23). Catalysed by neutral ceramidase: EUTSA_v10006859mg, EUTSA_v10016292mg.

[Reaction sequence 2]
1. Sphingosine => Sphingosine 1-phosphate. Sphingosine + ATP <=> Sphingosine 1-phosphate + ADP (R01926, EC 2.7.1.91). Catalysed by sphingosine kinase: EUTSA_v10025046mg, EUTSA_v10025052mg.
2. Sphingosine 1-phosphate => Ethanolamine phosphate. Sphingosine 1-phosphate <=> Ethanolamine phosphate + Hexadecenal (R06516, EC 4.1.2.27). Catalysed by sphinganine-1-phosphate aldolase: EUTSA_v100093780m.

[Further reactions]
- Dihydroceramide => Sphinganine. Dihydroceramide + H2O <=> Fatty acid + Sphinganine (R06518, EC 3.5.1.23). Catalysed by dihydroceramidase: EUTSA_v10026048mg, EUTSA_v10027459mg; neutral ceramidase: EUTSA_v10006859mg, EUTSA_v10016292mg.
- Sphinganine => Sphinganine 1-phosphate. ATP + Sphinganine <=> ADP + Sphinganine 1-phosphate (R02976, EC 2.7.1.91). Catalysed by sphingosine kinase: EUTSA_v10025046mg, EUTSA_v10025052mg.
- Sphinganine 1-phosphate => Ethanolamine phosphate. Sphinganine 1-phosphate <=> Ethanolamine phosphate + Hexadecanal (R02464, EC 4.1.2.27). Catalysed by sphinganine-1-phosphate aldolase: EUTSA_v100093780m.
- Sphinganine => Phytosphingosine. Sphinganine + 2 Ferrocytochrome b5 + Oxygen + 2 H+ <=> Phytosphingosine + 2 Ferricytochrome b5 + H2O (R06525, EC 1.14.18.5). Catalysed by sphinganine C4-monooxygenase: EUTSA_v10008529mg, EUTSA_v10019024mg.
- Phytoceramide => Phytosphingosine. Phytoceramide + H2O <=> Fatty acid + Phytosphingosine (R06528, EC 3.5.1.23). Catalysed by neutral ceramidase: EUTSA_v10006859mg, EUTSA_v10016292mg.
- Dihydroceramide => Phytoceramide. Dihydroceramide + 2 Ferrocytochrome b5 + Oxygen + 2 H+ <=> Phytoceramide + 2 Ferricytochrome b5 + H2O (R06526, EC 1.14.18.5). Catalysed by sphinganine C4-monooxygenase: EUTSA_v10008529mg, EUTSA_v10019024mg.
- N-Acylsphingosine => Ceramide 1-phosphate. ATP + N-Acylsphingosine <=> ADP + Ceramide 1-phosphate (R01495, EC 2.7.1.138). Catalysed by ceramide kinase: EUTSA_v10012981mg.
- Digalactosylceramide => Galactosylceramide. Digalactosylceramide + H2O <=> Galactosylceramide + D-Galactose (R04019, EC 3.2.1.22). Catalysed by alpha-galactosidase: EUTSA_v10005987mg, EUTSA_v10013749mg, EUTSA_v10013789mg.
- Sphingosine => N-Acylsphingosine. Acyl-CoA + Sphingosine <=> CoA + N-Acylsphingosine (R01496, EC 2.3.1.291, 2.3.1.297). Catalysed by very-long-chain ceramide synthase: EUTSA_v10004641mg, EUTSA_v10008348mg, EUTSA_v10008634mg; ceramide synthase: EUTSA_v10021239mg.
- Glucosylceramide => N-Acylsphingosine. Glucosylceramide + H2O <=> D-Glucose + N-Acylsphingosine (R01498, EC 3.2.1.45). Catalysed by non-lysosomal glucosylceramidase: EUTSA_v10006714mg, EUTSA_v10012588mg, EUTSA_v10020003mg.
- Lactosylceramide => Glucosylceramide. Lactosylceramide + H2O <=> Glucosylceramide + D-Galactose (R03355, EC 3.2.1.23). Catalysed by beta-galactosidase: EUTSA_v10010080mg; beta-galactosidase: EUTSA_v10018211mg.
- Gangliotriaosylceramide-II3 sulfate => Lactosylceramide sulfate. Gangliotriaosylceramide-II3 sulfate + H2O <=> Lactosylceramide sulfate + N-Acetyl-D-galactosamine (R12963, EC 3.2.1.52). Catalysed by hexosaminidase: EUTSA_v10007179mg, EUTSA_v10010264mg, EUTSA_v10018379mg.
- Globoside => alpha-D-Galactosyl-(1->4)-beta-D-galactosyl-(1->4)-beta-D-glucosyl-(1<->1)-ceramide. alpha-D-Galactosyl-(1->4)-beta-D-galactosyl-(1->4)-beta-D-glucosyl-(1<->1)-ceramide + N-Acetyl-D-galactosamine <=> Globoside + H2O (R04184, EC 3.2.1.52). Catalysed by hexosaminidase: EUTSA_v10007179mg, EUTSA_v10010264mg, EUTSA_v10018379mg.
- alpha-D-Galactosyl-(1->4)-beta-D-galactosyl-(1->4)-beta-D-glucosyl-(1<->1)-ceramide => Lactosylceramide. alpha-D-Galactosyl-(1->4)-beta-D-galactosyl-(1->4)-beta-D-glucosyl-(1<->1)-ceramide + H2O <=> D-Galactose + Lactosylceramide (R03618, EC 3.2.1.22). Catalysed by alpha-galactosidase: EUTSA_v10005987mg, EUTSA_v10013749mg, EUTSA_v10013789mg.
- D-Galactosyl-N-acetyl-D-galactosaminyl-(N-acetylneuraminyl)-D-galactosyl-D-glucosylceramide => N-Acetyl-D-galactosaminyl-(N-acetylneuraminyl)-D-galactosyl-D-glucosylceramide. D-Galactosyl-N-acetyl-D-galactosaminyl-(N-acetylneuraminyl)-D-galactosyl-D-glucosylceramide + H2O <=> N-Acetyl-D-galactosaminyl-(N-acetylneuraminyl)-D-galactosyl-D-glucosylceramide + D-Galactose (R04633, EC 3.2.1.23). Catalysed by beta-galactosidase: EUTSA_v10018211mg.
- N-Acetyl-D-galactosaminyl-(N-acetylneuraminyl)-D-galactosyl-D-glucosylceramide => GM3. N-Acetyl-D-galactosaminyl-(N-acetylneuraminyl)-D-galactosyl-D-glucosylceramide + H2O <=> GM3 + N-Acetyl-D-galactosamine (R04586, EC 3.2.1.52). Catalysed by hexosaminidase: EUTSA_v10007179mg, EUTSA_v10010264mg, EUTSA_v10018379mg.
- GA1 => GA2. GA1 + H2O <=> GA2 + D-Galactose (R05112, EC 3.2.1.23). Catalysed by beta-galactosidase: EUTSA_v10018211mg.
- GA2 => Lactosylceramide. GA2 + H2O <=> Lactosylceramide + N-Acetyl-D-galactosamine (R03492, EC 3.2.1.52). Catalysed by hexosaminidase: EUTSA_v10007179mg, EUTSA_v10010264mg, EUTSA_v10018379mg.
- D-Glucosylsphingosine => Sphingosine. D-Glucosylsphingosine + H2O <=> D-Glucose + Sphingosine (R13178, EC 3.2.1.45). Catalysed by non-lysosomal glucosylceramidase: EUTSA_v10006714mg, EUTSA_v10012588mg, EUTSA_v10020003mg.

[Other genes on the map]
- EUTSA_v10010716mg: hypothetical protein [K12382]

The pathway described above: Sphingolipid metabolism - Eutrema salsugineum (saltwater cress)
KEGG pathway eus00600
Class: Metabolism > Lipid metabolism

[Modules complete in this genome]
- Sphingosine biosynthesis (M00099)
- Sphingosine degradation (M00100)
- Ceramide biosynthesis (M00094)
